One subsystem of EMBL GEMs Methylobacterium phyllostachyos BL47, a genome-scale metabolic model of Methylobacterium phyllostachyos BL47: 10 reactions and 10 genes.
The model file names no subsystems; reactions are grouped by the subsystem or pathway that their identifiers have in BiGG, VMH, KEGG or MetaCyc, so a group may be only a fragment of its pathway.

1. Oxoglutarate dehydrogenase (dihydrolipoamide S-succinyltransferase), EC 2.3.1.61
   CoA + S Succinyldihydrolipoamide -> Succinyl-CoA + Dihydrolipoamide  (cytosol)
   Genes: WP_091718980.1

2. Succinyl-CoA synthetase (ADP-forming), EC 6.2.1.5
   ATP + CoA + Succinate <-> ADP + Phosphate + Succinyl-CoA  (cytosol)
   Genes: (WP_091718699.1 and WP_091718985.1) or (WP_091718983.1 and WP_091718985.1)

3. Fumarase, EC 4.2.1.2
   Fumarate + H2O <-> L-Malate  (cytosol)
   Genes: WP_091718239.1

4. Malate dehydrogenase, EC 1.1.1.37
   L-Malate + NAD+ <-> H+ + NADH + Oxaloacetate  (cytosol)
   Genes: WP_091718987.1

5. Citrate synthase, EC 2.3.3.3
   Acetyl-CoA + H2O + Oxaloacetate -> Citrate + CoA + H+  (cytosol)
   Genes: WP_091715397.1

6. Aconitase, EC 4.2.1.3
   Citrate <-> Isocitrate  (cytosol)
   Genes: WP_091718859.1

7. Aconitase (half-reaction B, Isocitrate hydro-lyase), EC 4.2.1.3
   Cis-Aconitate + H2O <-> Isocitrate  (cytosol)
   Genes: WP_091718859.1

8. Isocitrate dehydrogenase (NADP), EC 1.1.1.42
   Isocitrate + NADP+ <-> 2-Oxoglutarate + CO2 + NADPH  (cytosol)
   Genes: WP_091713963.1

9. Aconitase (half-reaction A, Citrate hydro-lyase), EC 4.2.1.3
   Citrate <-> Cis-Aconitate + H2O  (cytosol)
   Genes: WP_091718859.1

10. Malate dehydrogenase (ubiquinone 8 as acceptor)
   L-Malate + Ubiquinone-8 -> Oxaloacetate + Ubiquinol-8  (cytosol)
   Genes: WP_091713814.1

Subsystem: Citric Acid Cycle